Organism: Winkia neuii. Proteins placed by automatic annotation (unreviewed entries).

Sub-pathway: (S)-lactate from pyruvate
Step 1 of 1: L-lactate dehydrogenase (EC 1.1.1.27). Genes: ldh (CYJ19_10275, A0A2I1IKE5)
  (S)-lactate + NAD(+) = pyruvate + NADH + H(+) [RHEA:23444]

Pathway: pyruvate fermentation to lactate (fermentation) in Winkia neuii.
